A KEGG organism pathway
Organism: Caldicellulosiruptor obsidiansis (Prokaryotes > Bacteria > other Bacillota > Caldicellulosiruptor)
Derived from the reference map by orthology, which does not show that the pathway is active here.

[Reaction sequence 1]
1. D-Glucose 1-phosphate => dTDP-glucose. dTTP + D-Glucose 1-phosphate <=> Diphosphate + dTDP-glucose (R02328, EC 2.7.7.24). Catalysed by glucose-1-phosphate thymidylyltransferase: COB47_0051.
2. dTDP-glucose => dTDP-4-oxo-6-deoxy-D-glucose. dTDP-glucose <=> dTDP-4-oxo-6-deoxy-D-glucose + H2O (R06513, EC 4.2.1.46). Catalysed by dTDP-glucose 4,6-dehydratase: COB47_0053.
3. dTDP-4-oxo-6-deoxy-D-glucose <=> dTDP-4-dehydro-beta-L-rhamnose (R06514, EC 5.1.3.13). Catalysed by dTDP-4-dehydrorhamnose 3,5-epimerase: COB47_0052.
4. dTDP-4-dehydro-beta-L-rhamnose => dTDP-L-rhamnose. dTDP-L-rhamnose + NADP+ <=> dTDP-4-dehydro-beta-L-rhamnose + NADPH + H+ (R02777, EC 1.1.1.133). Catalysed by dTDP-4-dehydrorhamnose reductase: COB47_0057.

[Reaction sequence 2 (genes listed for only part of it)]
1. UDP-N-acetyl-alpha-D-glucosamine => UDP-N-acetyl-2-amino-2-deoxy-D-glucuronate. UDP-N-acetyl-alpha-D-glucosamine + 2 NAD+ + H2O <=> UDP-N-acetyl-2-amino-2-deoxy-D-glucuronate + 2 NADH + 2 H+ (R00421, EC 1.1.1.136). Catalysed by UDP-N-acetyl-D-glucosamine dehydrogenase: COB47_1318, COB47_1630.
2. UDP-N-acetyl-2-amino-2-deoxy-D-glucuronate => UDP-2-acetamido-2-deoxy-alpha-D-ribo-hex-3-uluronate. UDP-N-acetyl-2-amino-2-deoxy-D-glucuronate + NAD+ <=> UDP-2-acetamido-2-deoxy-alpha-D-ribo-hex-3-uluronate + NADH + H+ (R10140, EC 1.1.1.335). Catalysed by UDP-N-acetyl-2-amino-2-deoxyglucuronate dehydrogenase: COB47_1317, COB47_2107.
3. UDP-2-acetamido-2-deoxy-alpha-D-ribo-hex-3-uluronate => UDP-2-acetamido-3-amino-2,3-dideoxy-alpha-D-glucuronate. Reaction R10141. No gene is listed for this step.
4. UDP-2-acetamido-3-amino-2,3-dideoxy-alpha-D-glucuronate => UDP-2,3-diacetamido-2,3-dideoxy-alpha-D-glucuronate. Acetyl-CoA + UDP-2-acetamido-3-amino-2,3-dideoxy-alpha-D-glucuronate <=> CoA + UDP-2,3-diacetamido-2,3-dideoxy-alpha-D-glucuronate (R10100, EC 2.3.1.201). Catalysed by UDP-2-acetamido-3-amino-2,3-dideoxy-glucuronate N-acetyltransferase: COB47_1316.
5. UDP-2,3-diacetamido-2,3-dideoxy-alpha-D-glucuronate => UDP-2,3-diacetamido-2,3-dideoxy-alpha-D-mannuronate. Reaction R09600. No gene is listed for this step.

[Reaction sequence 3 (genes listed for only part of it)]
1. UDP-N-acetyl-alpha-D-glucosamine => N-Acetyl-D-mannosamine. UDP-N-acetyl-alpha-D-glucosamine + H2O <=> N-Acetyl-D-mannosamine + UDP (R00414, EC 3.2.1.183). Catalysed by UDP-N-acetylglucosamine 2-epimerase (hydrolysing): COB47_0922.
2. N-Acetyl-D-mannosamine => N-Acetylneuraminate. N-Acetylneuraminate + Orthophosphate <=> N-Acetyl-D-mannosamine + Phosphoenolpyruvate + H2O (R01804, EC 2.5.1.56). Catalysed by N-acetylneuraminate synthase: COB47_0921.
3. N-Acetylneuraminate <=> CMP-N-acetylneuraminate. Reaction R01117. No gene is listed for this step.

[Further reactions]
- N-Acetyl-D-mannosamine 6-phosphate <=> N-Acetylneuraminate 9-phosphate. N-Acetylneuraminate 9-phosphate + Orthophosphate <=> N-Acetyl-D-mannosamine 6-phosphate + Phosphoenolpyruvate + H2O (R04435, EC 2.5.1.56). Catalysed by N-acetylneuraminate synthase: COB47_0921.
- UDP-N-acetyl-alpha-D-glucosamine <=> UDP-N-acetyl-D-mannosamine (R00420, EC 5.1.3.14). Catalysed by UDP-N-acetylglucosamine 2-epimerase (non-hydrolysing): COB47_1756.
- D-Mannose 1-phosphate <=> GDP-mannose. GTP + D-Mannose 1-phosphate <=> Diphosphate + GDP-mannose (R00885, EC 2.7.7.13). Catalysed by mannose-1-phosphate guanylyltransferase: COB47_1083, COB47_0353.
- D-Glucose 1-phosphate <=> UDP-glucose. UTP + D-Glucose 1-phosphate <=> Diphosphate + UDP-glucose (R00289, EC 2.7.7.9). Catalysed by UTP--glucose-1-phosphate uridylyltransferase: COB47_1381.
- N-Acetyl-alpha-D-glucosamine 1-phosphate => UDP-N-acetyl-alpha-D-glucosamine. UTP + N-Acetyl-alpha-D-glucosamine 1-phosphate <=> Diphosphate + UDP-N-acetyl-alpha-D-glucosamine (R00416, EC 2.7.7.23). Catalysed by bifunctional UDP-N-acetylglucosamine pyrophosphorylase / glucosamine-1-phosphate N-acetyltransferase: COB47_0591.

[Other genes on the map]
- COB47_1551: UDP-glucose 4-epimerase [K01784; EC 5.1.3.2]
- COB47_1384: NAD-dependent epimerase/dehydratase [K01784; EC 5.1.3.2]

This pathway is O-Antigen nucleotide sugar biosynthesis - Caldicellulosiruptor obsidiansis.
KEGG pathway cob00541
Class: Metabolism > Glycan biosynthesis and metabolism

[Modules complete in this genome]
- dTDP-L-Rha biosynthesis, Glc-1P => dTDP-L-Rha (M00793)
